Organism: Streptomyces mobaraensis. Proteins placed by automatic annotation (unreviewed entries).

Sub-pathway: UMP from uracil
Step 1 of 1: uracil phosphoribosyltransferase (EC 2.4.2.9). Genes: upp (FRZ00_09765, A0A5N5WBP6)
  UMP + diphosphate = 5-phospho-alpha-D-ribose 1-diphosphate + uracil [RHEA:13017]

Pathway: UMP biosynthesis via salvage pathway (pyrimidine metabolism) in Streptomyces mobaraensis.
